Amino Acid Metabolism in Marinomonas fungiae JCM 18476
Subsystem of EMBL GEMs Marinomonas fungiae JCM 18476, a genome-scale metabolic model of Marinomonas fungiae JCM 18476. It holds 3 reactions and 3 genes.
The model file names no subsystems; reactions are grouped by the subsystem or pathway that their identifiers have in BiGG, VMH, KEGG or MetaCyc, so a group may be only a fragment of its pathway.

1. Carboxyspermidine dehydrogenase (CSPMDDH), EC 1.5.1.43
   L-Aspartate 4-semialdehyde + H+ + NADPH + Putrescine → H2O + NADP+ + Carboxyspermidine  (cytosol)
   Genes: WP_055464546.1

2. Carboxynorspermidine decarboxylase (CSPMDDC), EC 4.1.1.96
   H+ + Carboxyspermidine → CO2 + Spermidine  (cytosol)
   Genes: WP_055464545.1

3. Ornithine transacetylase (ORNTAC), EC 2.3.1.35
   N2-Acetyl-L-ornithine + L-Glutamate ⇌ N-Acetyl-L-glutamate + Ornithine  (cytosol)
   Genes: WP_055464279.1